A KEGG organism pathway
Organism: Podospora pseudocomata (Eukaryotes > Fungi > Ascomycetes > Sordariomycetes)
Projected from a reference pathway through KEGG orthologs, so not all of it need apply to this organism.

## Interactions and regulation (reference wiring, genes placed by orthology)
  PEX1 is linked to PEX6 (relation type not given).
  PEX7 is linked to PEX5 (relation type not given).
  PEX5 is linked to PEX14 (relation type not given).
  PEX13 is linked to PEX14 (relation type not given).

## Genes
  QC762_121920 (87906520): uncharacterized protein [K13335]
  PEX3 (87913560): peroxin [K13336]
  PEX19 (87907820): Peroxisome chaperone and import receptor [K13337]
  PEX1 (87904980): Peroxisome biosynthesis protein pex1 [K13338; EC 3.6.4.-]
  PEX6 (87905261): peroxisomal assembly protein [K13339; EC 3.6.4.-]
  PEX7 (87911947): peroxisomal targeting signal 2 receptor [K13341]
  PEX5 (87906187): Peroxisomal membrane signal receptor PTS1 [K13342]
  PEX14 (87910254): peroxisomal membrane protein pex14 [K13343]
  PEX13 (87904759): Peroxisomal membrane protein PAS20 [K13344]
  PEX12 (87908582): ubiquitin-protein ligase peroxin 12 [K13345]
  PEX10 (87904718): peroxisome biogenesis factor 10 [K13346; EC 2.3.2.27]
  PEX2 (87904569): peroxisome assembly protein (Peroxin-2) [K06664; EC 2.3.2.27, 2.3.2.36]
  SYM1 (87904521): Protein required for ethanol metabolism [K13348]
  QC762_116560 (87905982): uncharacterized protein [K13350]
  QC762_604690 (87912072): hypothetical protein [K13354]
  ANT1 (87913336): ADP/ATP carrier protein [K13354]
  QC762_707070 (87913459): hypothetical protein [K13354]
  QC762_210700 (87907876): uncharacterized protein [K01796; EC 5.1.99.4]
  QC762_212570 (87908059): uncharacterized protein [K00477; EC 1.14.11.18]
  QC762_306260 (87908826): hypothetical protein [K08764; EC 2.3.1.176]
  QC762_0065760 (87903339): hypothetical protein [K07513; EC 2.3.1.16]
  POT1 (87903352): 3-ketoacyl-CoA thiolase with broad chain length specificity [K07513; EC 2.3.1.16]
  QC762_300540 (87908276): hypothetical protein [K07513; EC 2.3.1.16]
  SPS19 (87908374): peroxisomal 2 4-dienoyl-CoA reductase sps19 [K13237; EC 1.3.1.124]
  QC762_202030 (87906998): uncharacterized protein [K12663; EC 5.3.3.21]
  PXA1 (87904686): ATP-binding cassette long-chain fatty acid transporter pxa1 [K15628; EC 7.6.2.4]
  (ALD),: peroxisomal long-chain fatty acid import protein [EC:7.6.2.4]
  PXA2 (87908948): ATP-binding cassette long-chain fatty acid transporter pxa2 [K15628; EC 7.6.2.4]
  FAA4_1 (87908544): long-chain fatty acid-CoA ligase [K01897; EC 6.2.1.3]
  FAA2 (87908894): medium-chain fatty acid-CoA ligase faa2 [K01897; EC 6.2.1.3]
  FAA4_2 (87910012): long-chain fatty acid-CoA ligase [K01897; EC 6.2.1.3]
  ECI1 (87913303): dodecenoyl-CoA isomerase [K13239; EC 5.3.3.8]
  NPY1 (87913366): NADH pyrophosphatase [K03426; EC 3.6.1.22]
  YAT1 (87908968): carnitine O-acetyltransferase yat1 [K00624; EC 2.3.1.7]
  CAT2 (87911740): Carnitine O-acetyltransferase mitochondrial [K00624; EC 2.3.1.7]
  ERG12 (87907740): Mevalonate kinase [K00869; EC 2.7.1.36]
  QC762_308220 (87909023): hypothetical protein [K00830; EC 2.6.1.44, 2.6.1.45, 2.6.1.51]
  DAO1 (87912431): D-amino acid oxidase [K00273; EC 1.4.3.3]
  IDP2 (87909655): NADP-dependent isocitrate dehydrogenase [K00031; EC 1.1.1.42]
  QC762_408970 (87910260): hypothetical protein [K00306; EC 1.5.3.1, 1.5.3.7]
  QC762_602240 (87911824): hypothetical protein [K00306; EC 1.5.3.1, 1.5.3.7]
  QC762_309520 (87909157): hypothetical protein [K01640; EC 4.1.3.4]
  CAT1 (87911136): catalase [K03781; EC 1.11.1.6]
  QC762_701060 (87912878): hypothetical protein [K03781; EC 1.11.1.6]
  CAT3 (87912930): catalase [K03781; EC 1.11.1.6]
  cat1 (87913182): catalase 1 [K03781; EC 1.11.1.6]
  QC762_508240 (87911144): hypothetical protein [K11187; EC 1.11.1.24]
  QC762_110620 (87905390): uncharacterized protein [K04564; EC 1.15.1.1]
  SOD2_1 (87907246): Superoxide dismutase [Mn], mitochondrial [K04564; EC 1.15.1.1]
  SOD2_2 (87910501): Superoxide dismutase [Mn], mitochondrial [K04564; EC 1.15.1.1]
  QC762_700040 (87912773): hypothetical protein [K08726; EC 3.3.2.10, 3.1.3.76]
  QC762_306240 (87908824): hypothetical protein [K00106; EC 1.17.1.4, 1.17.3.2]

This pathway is Peroxisome - Podospora pseudocomata.
KEGG pathway ppsd04146
Class: Cellular Processes > Transport and catabolism

Peroxisomes are essential organelles that play a key role in redox signalling and lipid homeostasis. They contribute to many crucial metabolic processes such as fatty acid oxidation, biosynthesis of ether lipids and free radical detoxification. The biogenesis of peroxisomes starts with the early peroxins PEX3, PEX16 and PEX19 and proceeds via several steps. The import of membrane proteins into peroxisomes needs PEX19 for recognition, targeting and insertion via docking at PEX3. Matrix proteins in the cytosol are recognized by peroxisomal targeting signals (PTS) and transported to the docking complex at the peroxisomal membrane. Peroxisomes' deficiencies lead to severe and often fatal inherited peroxisomal disorders (PD). PDs are usually classified in two groups. The first group is disorders of peroxisome biogenesis which include Zellweger syndrome, and the second group is single peroxisomal enzyme deficiencies.
